XBP1: predicted functional interactions
Reactome functional interaction network. Organism: Homo sapiens.

XBP1 has a predicted functional interaction (classifier score) with ATF4 (0.90), DERL1 (0.89), HSPA5 (0.92), NR0B2 (0.91).